Galactose metabolism in Thermococcus siculi

Class: Carbohydrate metabolism. Proteins placed by automatic annotation (unreviewed entries).

Other members. Genes: A3L11_06750 (A0A2Z2MMA7)
